A KEGG organism pathway
Organism: Providencia rustigianii (Prokaryotes > Bacteria > Enterobacteria > Providencia)
Derived from the reference map by orthology, which does not show that the pathway is active here.

[Reactions]
- D-Glucose 1-phosphate => dTDP-glucose. dTTP + D-Glucose 1-phosphate <=> Diphosphate + dTDP-glucose (R02328, EC 2.7.7.24). Catalysed by glucose-1-phosphate thymidylyltransferase: rmlA2 (NCTC6933_03748).
- dTDP-glucose => dTDP-4-oxo-6-deoxy-D-glucose. dTDP-glucose <=> dTDP-4-oxo-6-deoxy-D-glucose + H2O (R06513, EC 4.2.1.46). Catalysed by dTDP-glucose 4,6-dehydratase: rffG_2 (NCTC6933_03749).

[Compounds on the reference map, across all species]
D-Glucose 1-phosphate; dTDP-glucose; dTDP-4-amino-4,6-dideoxy-D-glucose; Acarbose; dTDP-4-oxo-6-deoxy-D-glucose; Validamycin A; 2-epi-5-epi-Valiolone; 2-epi-5-epi-Valiolone 7-phosphate; 5-epi-Valiolone 7-phosphate; 5-epi-Valiolone; 2-Keto-5-epi-valiolone; Valienone; Valienone 7-phosphate; Salbostatin; Cetoniacytone A; Validoxylamine A; alpha-D-Sedoheptulopyranose 7-phosphate; Acarbose 7IV-phosphate; 5-epi-Valiolol 7-phosphate; 1-epi-Valienol 7-phosphate; 1,7-Diphospho-1-epi-valienol; NDP-1-epi-valienol 7-phosphate; dTDP-acarviose-7-phosphate; 1-epi-Valienol 1-phosphate; NDP-1-epi-valienol; Salbostatin 6'-phosphate; Validamine 7-phosphate; Validone 7-phosphate; Validoxylamine A 7'-phosphate; 2-Amino-5-epi-valiolone; 2-Aminovalienone; Cetoniacytone B; Validamycin B; Valienol 1-phosphate; GDP-valienol; Valienol 7-phosphate

Name of this pathway: Acarbose and validamycin biosynthesis - Providencia rustigianii
KEGG pathway prj00525
Class: Metabolism > Biosynthesis of other secondary metabolites

[Related pathways]
- Pentose phosphate pathway; Amino sugar and nucleotide sugar metabolism
